Phylloquinone biosynthesis in Moorena producens 3L

Class: Cofactor biosynthesis. Proteins placed by automatic annotation (unreviewed entries).

Member: o-succinylbenzoate synthase (EC 4.2.1.113). Genes: menC (LYNGBM3L_40980, F4XVI8)
  (1R,6R)-6-hydroxy-2-succinyl-cyclohexa-2,4-diene-1-carboxylate = 2-succinylbenzoate + H2O [RHEA:10196]
Member: 2-succinyl-5-enolpyruvyl-6-hydroxy-3-cyclohexene-1-carboxylic-acid synthase (EC 2.2.1.9). Genes: menD (LYNGBM3L_13280, F4XL62)
  isochorismate + 2-oxoglutarate + H(+) = 5-enolpyruvoyl-6-hydroxy-2-succinyl-cyclohex-3-ene-1-carboxylate + CO2 [RHEA:25593]
Member: 2-succinyl-6-hydroxy-2,4-cyclohexadiene-1-carboxylate synthase (EC 4.2.99.20). Genes: menH (LYNGBM3L_40540, F4XVI1)
  5-enolpyruvoyl-6-hydroxy-2-succinyl-cyclohex-3-ene-1-carboxylate = (1R,6R)-6-hydroxy-2-succinyl-cyclohexa-2,4-diene-1-carboxylate + pyruvate [RHEA:25597]
Member: 1,4-dihydroxy-2-naphthoyl-CoA hydrolase (EC 3.1.2.28). Genes: LYNGBM3L_40450 (F4XVK0)
  1,4-dihydroxy-2-naphthoyl-CoA + H2O = 1,4-dihydroxy-2-naphthoate + CoA + H(+) [RHEA:26309]
Member: 1,4-dihydroxy-2-naphthoyl-CoA synthase (EC 4.1.3.36). Genes: menB (LYNGBM3L_60640, F4Y0C3)
  2-succinylbenzoyl-CoA + H(+) = 1,4-dihydroxy-2-naphthoyl-CoA + H2O [RHEA:26562]
Member: demethylphylloquinol methyltransferase (EC 2.1.1.329). Genes: menG (LYNGBM3L_40870, F4XVI7)
  demethylphylloquinol + S-adenosyl-L-methionine = phylloquinol + S-adenosyl-L-homocysteine + H(+) [RHEA:40551]
Member: 2-carboxy-1,4-naphthoquinone phytyltransferase (EC 2.5.1.130). Genes: menA (LYNGBM3L_41710, F4XVI6)
  2-carboxy-1,4-naphthoquinone + phytyl diphosphate + H(+) = demethylphylloquinone + CO2 + diphosphate [RHEA:47740]
